Organism: Solanum tuberosum
Source: MapMan bin assignment (Mercator4 v7, UniTato)

Genes assigned to this bin (1):
- Soltu.DM.06G009850

MapMan bin: Protein biosynthesis > organellar translation machinery > plastidial ribosome biogenesis > large ribosomal subunit proteome > component *(uL3c)
Identifier: 17.6.2.2.3
Parent bin: Protein biosynthesis > organellar translation machinery > plastidial ribosome biogenesis > large ribosomal subunit proteome
